L-lysine biosynthesis via DAP pathway in Celeribacter ethanolicus

Class: Amino-acid biosynthesis. Proteins placed by automatic annotation (unreviewed entries).

Sub-pathway: (S)-tetrahydrodipicolinate from L-aspartate
Step 1 of 4: aspartate kinase (EC 2.7.2.4). Genes: CEW89_17775 (A0A291GGP3)
  L-aspartate + ATP = 4-phospho-L-aspartate + ADP [RHEA:23776]
Step 2 of 4: aspartate-semialdehyde dehydrogenase (EC 1.2.1.11). Genes: asd (CEW89_14290, A0A291GDK5)
  L-aspartate 4-semialdehyde + phosphate + NADP(+) = 4-phospho-L-aspartate + NADPH + H(+) [RHEA:24284]
Step 3 of 4: 4-hydroxy-tetrahydrodipicolinate synthase (EC 4.3.3.7). Genes: dapA (CEW89_14560, A0A291GDP8)
  L-aspartate 4-semialdehyde + pyruvate = (2S,4S)-4-hydroxy-2,3,4,5-tetrahydrodipicolinate + H2O + H(+) [RHEA:34171]
Step 4 of 4: 4-hydroxy-tetrahydrodipicolinate reductase (EC 1.17.1.8). Genes: dapB (CEW89_11740, A0A291GDS9)
  (S)-2,3,4,5-tetrahydrodipicolinate + NADP(+) + H2O = (2S,4S)-4-hydroxy-2,3,4,5-tetrahydrodipicolinate + NADPH + H(+) [RHEA:35331]
  (S)-2,3,4,5-tetrahydrodipicolinate + NAD(+) + H2O = (2S,4S)-4-hydroxy-2,3,4,5-tetrahydrodipicolinate + NADH + H(+) [RHEA:35323]

Sub-pathway: LL-2,6-diaminopimelate from (S)-tetrahydrodipicolinate (succinylase route)
Step 1 of 3: 2,3,4,5-tetrahydropyridine-2,6-dicarboxylate N-succinyltransferase (EC 2.3.1.117). Genes: dapD (CEW89_13580, A0A291GEB3)
  (S)-2,3,4,5-tetrahydrodipicolinate + succinyl-CoA + H2O = (S)-2-succinylamino-6-oxoheptanedioate + CoA [RHEA:17325]
Step 3 of 3: succinyl-diaminopimelate desuccinylase (EC 3.5.1.18). Genes: dapE (CEW89_13615, A0A291GEM9)
  N-succinyl-(2S,6S)-2,6-diaminopimelate + H2O = (2S,6S)-2,6-diaminopimelate + succinate [RHEA:22608]

Sub-pathway: DL-2,6-diaminopimelate from LL-2,6-diaminopimelate
Step 1 of 1: diaminopimelate epimerase (EC 5.1.1.7). Genes: dapF (CEW89_12385, A0A291GDM1)
  (2S,6S)-2,6-diaminopimelate = meso-2,6-diaminopimelate [RHEA:15393]

Sub-pathway: L-lysine from DL-2,6-diaminopimelate
Step 1 of 1: diaminopimelate decarboxylase (EC 4.1.1.20). Genes: lysA (CEW89_10965, A0A291GCY4)
  meso-2,6-diaminopimelate + H(+) = L-lysine + CO2 [RHEA:15101]
